One subsystem of EMBL GEMs Modestobacter caceresii KNN 45 2b, a genome-scale metabolic model of Modestobacter caceresii KNN 45 2b: 4 reactions and 3 genes.
The model file names no subsystems; reactions are grouped by the subsystem or pathway that their identifiers have in BiGG, VMH, KEGG or MetaCyc, so a group may be only a fragment of its pathway.

- H2O + 2-Methylprop-2-enoyl-CoA → (S)-3-Hydroxyisobutyryl-CoA in the cytosol. 3-hydroxyacyl-CoA dehydratase (3-hydroxyisobutyryl-CoA) (mitochondria) (EC 4.2.1.17), no gene assigned.
- H2O + Trans-2-Methylbut-2-enoyl-CoA ⇌ (S)-3-Hydroxy-2-methylbutyryl-CoA in the cytosol. 2 Methylprop 2 enoyl CoA  2 Methylbut 2 enoyl CoA (EC 4.2.1.17), encoded by WP_036333521.1 or WP_036338650.1.
- Nicotinamide adenine dinucleotide + (S)-3-Hydroxy-2-methylbutyryl-CoA ⇌ H+ + Nicotinamide adenine dinucleotide - reduced + 2-Methyl-3-acetoacetyl-CoA in the cytosol. 3 hydroxyacyl CoA dehydrogenase  2 Methylacetoacetyl CoA (EC 1.1.1.35), no gene assigned.
- Coenzyme A + 2-Methyl-3-acetoacetyl-CoA → Acetyl-CoA + Propanoyl-CoA in the cytosol. 2-Methylacetyl-CoA thiolase (EC 2.3.1.9), encoded by WP_036337066.1.

Subsystem: Valine, leucine and isoleucine degradation